MapMan bin: Chromatin organisation > DNA methylation > RNA-independent DNA methylation > BRAT1-BRP1 anti-silencing regulator complex > component BRAT1
Species: Utricularia gibba
Database: MapMan bin assignment (PLAZA 5.0)
Identifier: 12.5.2.6.1
Parent bin: Chromatin organisation > DNA methylation > RNA-independent DNA methylation > BRAT1-BRP1 anti-silencing regulator complex

Genes assigned to this bin (1):
- unitig_0.g2134
